A KEGG organism pathway
Organism: Proteus terrae subsp. cibarius (Prokaryotes > Bacteria > Enterobacteria > Proteus)
Genes are placed on KEGG's reference pathway by orthology. The organism may not use every step.

Reaction sequence 1:
1) GTP => 2,5-Diamino-6-(5-phospho-D-ribosylamino)pyrimidin-4(3H)-one. GTP + 4 H2O <=> Formate + 2,5-Diamino-6-(5-phospho-D-ribosylamino)pyrimidin-4(3H)-one + 2 Orthophosphate (R00425, EC 3.5.4.25). Catalysed by GTP cyclohydrolase II: ribA (F9282_08935).
2) 2,5-Diamino-6-(5-phospho-D-ribosylamino)pyrimidin-4(3H)-one => 5-Amino-6-(5'-phosphoribosylamino)uracil. 2,5-Diamino-6-(5-phospho-D-ribosylamino)pyrimidin-4(3H)-one + H2O <=> 5-Amino-6-(5'-phosphoribosylamino)uracil + Ammonia (R03459, EC 3.5.4.26). Catalysed by diaminohydroxyphosphoribosylaminopyrimidine deaminase / 5-amino-6-(5-phosphoribosylamino)uracil reductase: ribD (F9282_03180).
3) 5-Amino-6-(5'-phosphoribosylamino)uracil => 5-Amino-6-(5'-phospho-D-ribitylamino)uracil. 5-Amino-6-(5'-phospho-D-ribitylamino)uracil + NADP+ <=> 5-Amino-6-(5'-phosphoribosylamino)uracil + NADPH + H+ (R03458, EC 1.1.1.193). Catalysed by diaminohydroxyphosphoribosylaminopyrimidine deaminase / 5-amino-6-(5-phosphoribosylamino)uracil reductase: ribD.
4) 5-Amino-6-(5'-phospho-D-ribitylamino)uracil => 5-Amino-6-(1-D-ribitylamino)uracil. 5-Amino-6-(5'-phospho-D-ribitylamino)uracil + H2O <=> 5-Amino-6-(1-D-ribitylamino)uracil + Orthophosphate (R07280, EC 3.1.3.104). Catalysed by FMN hydrolase / 5-amino-6-(5-phospho-D-ribitylamino)uracil phosphatase: yigB (F9282_01095).
5) New starting compound: D-Ribulose 5-phosphate => L-3,4-Dihydroxybutan-2-one 4-phosphate. D-Ribulose 5-phosphate <=> L-3,4-Dihydroxybutan-2-one 4-phosphate + Formate (R07281, EC 4.1.99.12). Catalysed by 3,4-dihydroxy 2-butanone 4-phosphate synthase: ribB (F9282_15645).
6) 5-Amino-6-(1-D-ribitylamino)uracil + L-3,4-Dihydroxybutan-2-one 4-phosphate => 6,7-Dimethyl-8-(D-ribityl)lumazine. 5-Amino-6-(1-D-ribitylamino)uracil + L-3,4-Dihydroxybutan-2-one 4-phosphate <=> 6,7-Dimethyl-8-(D-ribityl)lumazine + 2 H2O + Orthophosphate (R04457, EC 2.5.1.78). Catalysed by 6,7-dimethyl-8-ribityllumazine synthase: ribE (F9282_03185).
7) 6,7-Dimethyl-8-(D-ribityl)lumazine => Riboflavin. 2 6,7-Dimethyl-8-(D-ribityl)lumazine <=> Riboflavin + 5-Amino-6-(1-D-ribitylamino)uracil (R00066, EC 2.5.1.9). Catalysed by riboflavin synthase: F9282_08525.
8) Riboflavin => FMN. ATP + Riboflavin <=> ADP + FMN (R00549, EC 2.7.1.26). Catalysed by riboflavin kinase / FMN adenylyltransferase: ribF (F9282_02905).
9) FMN => FAD. ATP + FMN <=> Diphosphate + FAD (R00161, EC 2.7.7.2). Catalysed by riboflavin kinase / FMN adenylyltransferase: ribF.

Further reactions:
- FMN => Riboflavin. FMN + H2O <=> Riboflavin + Orthophosphate (R00548, EC 3.1.3.102, 3.1.3.2). Catalysed by acid phosphatase (class B): aphA (F9282_05875); FMN hydrolase / 5-amino-6-(5-phospho-D-ribitylamino)uracil phosphatase: yigB.
- Riboflavin => Reduced riboflavin. Reduced riboflavin + NADP+ <=> Riboflavin + NADPH + H+ (R05707, EC 1.5.1.41). Catalysed by NAD(P)H-flavin reductase: F9282_01915.
- FMN => Reduced FMN. Reduced FMN + NAD+ <=> FMN + NADH + H+ (R05705, EC 1.5.1.36, 1.5.1.41). Catalysed by flavin reductase (NADH): hpaC (F9282_03920); NAD(P)H-flavin reductase: F9282_01915.
- Dimethylallyl phosphate + Reduced FMN => Prenylated FMNH2. Dimethylallyl phosphate + Reduced FMN <=> Prenylated FMNH2 + Orthophosphate (R11225, EC 2.5.1.129). Catalysed by flavin prenyltransferase: F9282_12590.
- Riboflavin => Reduced riboflavin. Reduced riboflavin + NAD+ <=> Riboflavin + NADH + H+ (R09750, EC 1.5.1.36, 1.5.1.41). Catalysed by flavin reductase (NADH): hpaC; NAD(P)H-flavin reductase: F9282_01915.
- FAD => FADH2. FADH2 + NAD+ <=> FAD + NADH + H+ (R09748, EC 1.5.1.36). Catalysed by flavin reductase (NADH): hpaC.
- Dimethylallyl diphosphate => Dimethylallyl phosphate. Dimethylallyl diphosphate + H2O <=> Dimethylallyl phosphate + Orthophosphate (R12896, EC 3.6.1.-). Catalysed by ADP-ribose diphosphatase: F9282_15620; phosphatase NudJ: F9282_07685.

Name of this pathway: Riboflavin metabolism - Proteus terrae subsp. cibarius
KEGG pathway pcib00740
Class: Metabolism > Metabolism of cofactors and vitamins

Modules complete in this genome:
- Riboflavin biosynthesis, plants and bacteria, GTP => riboflavin/FMN/FAD (M00125)
